# Novobiocin biosynthesis - Leuconostoc kimchii
KEGG pathway lki00401
Organism: Leuconostoc kimchii (Prokaryotes > Bacteria > Bacilli > Leuconostoc)
Genes are placed on KEGG's reference pathway by orthology. The organism may not use every step.
Only part of this genome's gene assignments is listed here.
Class: Metabolism > Biosynthesis of other secondary metabolites

## Reactions
- L-Tyrosine <=> 3-(4-Hydroxyphenyl)pyruvate. L-Tyrosine + 2-Oxoglutarate <=> 3-(4-Hydroxyphenyl)pyruvate + L-Glutamate (R00734, EC 2.6.1.9). Catalysed by histidinol-phosphate aminotransferase: LKI_08205.
- Prephenate => 3-(4-Hydroxyphenyl)pyruvate. Prephenate + NAD+ <=> 3-(4-Hydroxyphenyl)pyruvate + CO2 + NADH + H+ (R01728, EC 1.3.1.12). Catalysed by prephenate dehydrogenase: LKI_09820.
